AGORA2 Delftia acidovorans CCUG 15835: Glutathione metabolism
Organism: Delftia acidovorans CCUG 15835
14 reactions and 29 genes.

1. (5-L-Glutamyl)-L-amino-acid 5-glutamyltransferase (cyclizing) (AAGT)
   L-gamma-Glutamyl-L-amino acid <-> 5-oxoprolinate + L-2-Amino acid  (cytosol)
   Genes: WP_016451368.1

2. 5-Oxoproline Amidohydrolase (ATP-Hydrolysing) (Ir) (OPAHir), EC 3.5.2.9
   5-oxoprolinate + ATP + 2 Water -> ADP + L-glutamate + proton + hydrogenphosphate  (cytosol)
   Genes: WP_016451242.1

3. (5-Glutamyl)-peptide:amino-acid 5-glutamyltransferase (5GLUP5T1), EC 2.3.2.2
   L-3-Cyanoalanine + L-glutamate + proton <-> gamma-Glutamyl-beta-cyanoalanine + Water  (cytosol)
   Genes: HMPREF9702_RS24845 or HMPREF9702_RS12290 or HMPREF9702_RS06475 or HMPREF9702_RS27320

4. (5-Glutamyl)-peptide:amino-acid 5-glutamyltransferase (5GLUP5T2), EC 2.3.2.2
   L-3-Cyanoalanine + L-glutamate + 2 proton -> gamma-Glutamyl-3-aminopropiononitrile + Carbon dioxide + Water  (cytosol)
   Genes: HMPREF9702_RS12290 or HMPREF9702_RS24845 or HMPREF9702_RS06475 or HMPREF9702_RS27320

5. Gamma-glutamyltransferase (GGTA), EC 2.3.2.2
   L-cysteinylglycine + L-glutamate -> Reduced glutathione + Water  (cytosol)
   Genes: HMPREF9702_RS27320 or HMPREF9702_RS06475 or HMPREF9702_RS12290 or HMPREF9702_RS24845

6. Glutathione: 15-HPETE oxidoreductase (GOR)
   15(S)-HPETE(1-) + 2 Reduced glutathione <-> Oxidized glutathione + Water + (15S)-15-Hydroxy-5,8,11-cis-13-trans-eicosatetraenoate  (cytosol)
   Genes: WP_016452087.1 or HMPREF9702_RS21665

7. glutathione disulfide reductase (GTHRD), EC 1.8.1.7
   2 Reduced glutathione + Nicotinamide adenine dinucleotide phosphate <-> Oxidized glutathione + proton + Nicotinamide adenine dinucleotide phosphate - reduced  (cytosol)
   Genes: HMPREF9702_RS10930

8. Glutathione Peroxidase (GTHP), EC 1.11.1.9
   2 Reduced glutathione + Hydrogen peroxide -> Oxidized glutathione + 2 Water  (cytosol)
   Genes: (HMPREF9702_RS21665 or WP_016452087.1) or (WP_016452087.1 or HMPREF9702_RS21665)

9. Glutathione:poly(4-glutamyl-cysteinyl)glycine 4-glutamylcysteinyltransferase (PGCGGCT)
   (gamma-Glutamylcysteine)n-glycine + Reduced glutathione <-> [Glu(-Cys)]n+1-Gly + Glycine  (cytosol)
   Genes: WP_016449779.1 or WP_016453995.1 or WP_016454770.1 or WP_016453261.1

10. Glutathione Synthetase (GTHS), EC 6.3.2.3
   ATP + gamma-L-Glutamyl-L-cysteine + Glycine -> ADP + Reduced glutathione + proton + hydrogenphosphate  (cytosol)
   Genes: HMPREF9702_RS16800

11. Gamma-Glutamylcysteine Synthetase (GLUCYS), EC 6.3.2.2
   ATP + L-cysteine + L-glutamate -> ADP + gamma-L-Glutamyl-L-cysteine + proton + hydrogenphosphate  (cytosol)
   Genes: WP_034348046.1 or WP_012207794.1 or WP_013804717.1 or HMPREF9702_RS11510

12. (5-L-Glutamyl)-L-Amino-Acid 5-Glutamyltransferase (Cyclizing) (r0568), EC 2.3.2.4
   gamma-L-Glutamyl-L-cysteine -> 5-oxoprolinate + L-cysteine  (cytosol)
   Genes: WP_016451368.1

13. Alanyl Aminopeptidase (Cys-Gly) (AMPTASECG), EC 3.4.11.1, 3.4.11.2, 3.4.11.23, 3.4.13.-, 3.4.13.18
   L-cysteinylglycine + Water -> L-cysteine + Glycine  (cytosol)
   Genes: (WP_016447577.1 or HMPREF9702_RS04720 or WP_016450769.1 or HMPREF9702_RS03750) or HMPREF9702_RS08350 or HMPREF9702_RS29515 or HMPREF9702_RS08115 or HMPREF9702_RS12545 or HMPREF9702_RS08115

14. trypanothione:hydroperoxide oxidoreductase (TPTHOR)
   N1,N8-Bis(glutathionyl)spermidine + Hydroperoxide <-> Water + ROH + Trypanothione disulfide  (cytosol)
   Genes: WP_012207021.1 or WP_016445472.1 or WP_016447610.1

Genes: HMPREF9702_RS24845, HMPREF9702_RS12290, HMPREF9702_RS06475, HMPREF9702_RS27320, WP_016451368.1, WP_016447577.1, HMPREF9702_RS04720, WP_016450769.1, HMPREF9702_RS03750, HMPREF9702_RS08350, HMPREF9702_RS29515, HMPREF9702_RS08115, HMPREF9702_RS12545, WP_034348046.1, WP_012207794.1, WP_013804717.1, HMPREF9702_RS11510, WP_016452087.1, HMPREF9702_RS21665, HMPREF9702_RS10930, HMPREF9702_RS16800, WP_016451242.1, WP_016449779.1, WP_016453995.1, WP_016454770.1, WP_016453261.1, WP_012207021.1, WP_016445472.1, WP_016447610.1